A KEGG organism pathway
Organism: Cyclopterus lumpus (lumpfish) (Eukaryotes > Animals > Fishes > other Teleostei)
Genes are placed on KEGG's reference pathway by orthology. The organism may not use every step.

[Interactions and regulation (reference wiring, genes placed by orthology)]
irak4 binds myd88 and irak1.
irak1 activates nfkbiaa/nfkbiab by phosphorylation.
nfkbiaa/nfkbiab binds rel.
fbxw11a activates nfkbiaa/nfkbiab by ubiquitination.
duox activates Hydrogen peroxide.
mapk12b group (mapk12b, mapk14b, mapk12a, mapk14a, mapk13, 117726208 [P38], zgc:171775) activates atf2 by phosphorylation.
ube2d4 group (ube2d4, ube2d2, ube2d1b, 117737795 [UBE2D], 117744406 [UBE2D], 117751368 [UBE2D]) binds ube2v1/ube2v2/117734012 [UBE2V] and birc2.
ube2v1/ube2v2/117734012 [UBE2V] binds ube2nb/ube2na.
birc2 binds ube2nb/ube2na.
birc2 binds casp8/casp10/117746199 [CASP8] (ubiquitination).
casp8/casp10/117746199 [CASP8] binds fadd.
map3k7/117751516 [MAP3K7] activates map2k7 by phosphorylation.
map3k7/117751516 [MAP3K7] binds tab2.
map2k7 activates mapk9 group (mapk9, mapk10, mapk8a, mapk8b) by phosphorylation.
ikbkb activates nfkb1 by phosphorylation.
faf1 inhibits nfkb1.

[Genes]
pglyrp6 (117735045): peptidoglycan recognition protein [K01446]
117738903: peptidoglycan recognition protein [K01446]
pglyrp5 (117741937): peptidoglycan recognition protein [K01446]
fadd (117747456): FAS-associated death domain protein [K02373]
nfkb1 (117737787): nuclear factor NF-kappa-B p105 subunit [K02580]
fbxw11a (117737302): F-box/WD repeat-containing protein 11a isoform X1 [K03362]
casp8 (117746198): caspase-8 [K04398; EC 3.4.22.61]
117746199: caspase 8 [K04398; EC 3.4.22.61]
casp10 (117750208): caspase-8 isoform X1 [K04398; EC 3.4.22.61]
tab2 (117727088): TGF-beta-activated kinase 1 and MAP3K7-binding protein 2 isoform X1 [K04404]
map3k7 (117727180): mitogen-activated protein kinase kinase kinase 7 isoform X1 [K04427; EC 2.7.11.25]
117751516: mitogen-activated protein kinase kinase kinase 7-like [K04427; EC 2.7.11.25]
map3k4 (117744339): mitogen-activated protein kinase kinase kinase 4 isoform X1 [K04428; EC 2.7.11.25]
map2k7 (117735363): dual specificity mitogen-activated protein kinase kinase 7 isoform X1 [K04431; EC 2.7.12.2]
mapk9 (117737372): mitogen-activated protein kinase 9 [K04440; EC 2.7.11.24]
mapk10 (117740127): mitogen-activated protein kinase 10 isoform X1 [K04440; EC 2.7.11.24]
mapk8a (117743832): mitogen-activated protein kinase 8 isoform X1 [K04440; EC 2.7.11.24]
mapk8b (117748413): mitogen-activated protein kinase 8 isoform X1 [K04440; EC 2.7.11.24]
117726208: mitogen-activated protein kinase 11-like isoform X1 [K04441; EC 2.7.11.24]
mapk12b (117726295): mitogen-activated protein kinase 12b isoform X1 [K04441; EC 2.7.11.24]
mapk14b (117731084): mitogen-activated protein kinase 14B isoform X1 [K04441; EC 2.7.11.24]
mapk12a (117732507): mitogen-activated protein kinase 12 isoform X1 [K04441; EC 2.7.11.24]
zgc:171775 (117733162): STKc_p38 domain-containing protein [K04441; EC 2.7.11.24]
mapk14a (117734021): mitogen-activated protein kinase 14A isoform X1 [K04441; EC 2.7.11.24]
mapk13 (117734164): mitogen-activated protein kinase 13 [K04441; EC 2.7.11.24]
june (117740649): junE proto-oncogene, AP-1 transcription factor subunit [K04448]
jun (117746578): transcription factor AP-1 [K04448]
atf2 (117750136): cyclic AMP-dependent transcription factor ATF-2 isoform X1 [K04450]
myd88 (117749486): myeloid differentiation primary response protein MyD88 isoform X1 [K04729]
irak1 (117733039): interleukin-1 receptor-associated kinase 1 [K04730; EC 2.7.11.1]
irak4 (117731873): interleukin-1 receptor-associated kinase 4 isoform X1 [K04733; EC 2.7.11.1]
nfkbiaa (117727519): nuclear factor of kappa light polypeptide gene enhancer in B-cells inhibitor, alpha a [K04734]
nfkbiab (117751264): nuclear factor of kappa light polypeptide gene enhancer in B-cells inhibitor, alpha b [K04734]
ube2d4 (117736249): ubiquitin-conjugating enzyme E2 D4 [K06689; EC 2.3.2.23]
117737795: ubiquitin-conjugating enzyme E2 D [K06689; EC 2.3.2.23]
ube2d2 (117738021): ubiquitin-conjugating enzyme E2 D2 isoform X1 [K06689; EC 2.3.2.23]
117744406: ubiquitin-conjugating enzyme E2 D [K06689; EC 2.3.2.23]
ube2d1b (117748890): ubiquitin-conjugating enzyme E2 D1b [K06689; EC 2.3.2.23]
117751368: ubiquitin-conjugating enzyme E2 D [K06689; EC 2.3.2.23]
ikbkb (117736821): LOW QUALITY PROTEIN: inhibitor of nuclear factor kappa-B kinase subunit beta [K07209; EC 2.7.11.10]
rel (117743699): proto-oncogene c-Rel [K09254]
117742059: ankyrin-2-like [K09255]
ank2b (117748171): ankyrin-2b [K09255]
ube2nb (117725914): ubiquitin-conjugating enzyme E2Nb [K10580; EC 2.3.2.23]
ube2na (117732541): ubiquitin-conjugating enzyme E2Na [K10580; EC 2.3.2.23]
ube2v1 (117731028): ubiquitin-conjugating enzyme E2 variant 1 [K10704]
117734012: ubiquitin-conjugating enzyme E2 variant 2-like isoform X1 [K10704]
ube2v2 (117746877): ubiquitin-conjugating enzyme E2 variant 2 isoform X1 [K10704]
duox (117731992): LOW QUALITY PROTEIN: dual oxidase 2 [K13411; EC 1.6.3.1, 1.11.1.-]
birc2 (117743263): baculoviral IAP repeat-containing protein 2 isoform X1 [K16060]
faf1 (117729829): FAS-associated factor 1 [K20703]

This pathway is Toll and Imd signaling pathway - Cyclopterus lumpus (lumpfish).
KEGG pathway clum04624
Class: Organismal Systems > Immune system
